Organism: Mus musculus (translated from human by orthology)
Evidence: text mining, prediction, high-throughput screens or automatic expansion of pathway diagrams; not curated as such by hand

Text-mined or predicted regulation:
Transcription factors without a cited paper, each regulates transcription of [this gene product]: Cebpa, Ctcf, Foxa1, Foxp1, Gata3, Hnf4a, Stat1, Tfap2c [PAZAR, DoRothEA confidence D]; Maff, Mafk [ENCODE-proximal]; Mef2c [ReMap, DoRothEA confidence D]

Target: Gtsf1l
Identifier: Q9CWD0
Protein name: Gametocyte-specific factor 1-like